# Glyoxylate and dicarboxylate metabolism - Prevotella nigrescens
KEGG pathway pni00630
Organism: Prevotella nigrescens (Prokaryotes > Bacteria > Bacteroidota > Prevotella)
Genes are placed on KEGG's reference pathway by orthology. The organism may not use every step.
Only part of this genome's gene assignments is listed here.
Class: Metabolism > Carbohydrate metabolism

[Reactions]
  Hydroxypyruvate => D-Glycerate. D-Glycerate + NAD+ <=> Hydroxypyruvate + NADH + H+ (R01388, EC 1.1.1.29). Catalysed by glycerate dehydrogenase: J5A59_09740.
  Glycine => Ammonia. Glycine + Tetrahydrofolate + NAD+ <=> 5,10-Methylenetetrahydrofolate + Ammonia + CO2 + NADH + H+ (R01221, EC 1.4.1.27). Catalysed by glycine cleavage system P protein (glycine dehydrogenase) subunit 1: gcvPA (J5A59_08800); glycine cleavage system P protein (glycine dehydrogenase) subunit 2: gcvPB (J5A59_08795); dihydrolipoyl dehydrogenase: lpdA (J5A59_08790); glycine cleavage system T protein (aminomethyltransferase): gcvT (J5A59_08810); glycine cleavage system H protein: gcvH (J5A59_08805).
  Glycolate <=> Glyoxylate. Glycolate + NAD+ <=> Glyoxylate + NADH + H+ (R00717, EC 1.1.1.29). Catalysed by glycerate dehydrogenase: J5A59_09740.

[Modules complete in this genome]
  Glycine cleavage system (M00621)
